Organism: Halosaccharopolyspora lacisalsi. Proteins placed by automatic annotation (unreviewed entries).

Member: thymidylate synthase (FAD) (EC 2.1.1.148). Genes: thyX (FHX42_000713, A0A839DPG7)
  dUMP + (6R)-5,10-methylene-5,6,7,8-tetrahydrofolate + NADPH + H(+) = dTMP + (6S)-5,6,7,8-tetrahydrofolate + NADP(+) [RHEA:29043]

Pathway: dTTP biosynthesis (pyrimidine metabolism) in Halosaccharopolyspora lacisalsi.
